DTTP biosynthesis in Flavobacterium microcysteis

Class: Pyrimidine metabolism. Proteins placed by automatic annotation (unreviewed entries).

Member: thymidylate synthase (EC 2.1.1.45). Genes: thyA (FJA49_09360, A0A501Q7Y5)
  dUMP + (6R)-5,10-methylene-5,6,7,8-tetrahydrofolate = 7,8-dihydrofolate + dTMP [RHEA:12104]
